Phosphatidylinositol signaling pathway in Pygocentrus nattereri

Class: Signal transduction. Proteins placed by automatic annotation (unreviewed entries).

Member. Genes: INPP4B (A0A3B4DDF6)
  1D-myo-inositol 3,4-bisphosphate + H2O = 1D-myo-inositol 3-phosphate + phosphate [RHEA:43388]
Member. Genes: ENSPNAG00000020430.2 (A0A3B4CUD4)
  1D-myo-inositol 3,4-bisphosphate + H2O = 1D-myo-inositol 3-phosphate + phosphate [RHEA:43388]
  1D-myo-inositol 1,3,4-trisphosphate + H2O = 1D-myo-inositol 1,3-bisphosphate + phosphate [RHEA:43392]
Member. Genes: ENSPNAG00000009658.2 (A0A3B4BXH4)
  1D-myo-inositol 1,3,4-trisphosphate + H2O = 1D-myo-inositol 1,3-bisphosphate + phosphate [RHEA:43392]
  1D-myo-inositol 3,4-bisphosphate + H2O = 1D-myo-inositol 3-phosphate + phosphate [RHEA:43388]
Other members. Genes: ENSPNAG00000009658.2 (A0A3B4BU26)
